Vitamin B6 metabolism in Bacteroides thetaiotaomicron VPI 5482
Subsystem of AGORA2 Bacteroides thetaiotaomicron VPI 5482, a genome-scale metabolic model of Bacteroides thetaiotaomicron VPI 5482, version 2.01. It holds 12 reactions and 12 genes.

reaction | equation | compartment | EC | gene rule | PMID
pyridoxine 5-phosphate synthase | 3-Amino-2-oxopropyl phosphate + 1-deoxy-D-xylulose 5-phosphate -> 2 Water + proton + Pyridoxine 5-phosphate + hydrogenphosphate | cytosol | 2.6.99.2 | 226186.12.3982.peg | -
Pyridoxine 5-Phosphate Oxidase | O2 + Pyridoxine 5-phosphate -> Hydrogen peroxide + Pyridoxal 5-phosphate | cytosol | 1.4.3.5 | 226186.12.1461.peg or 226186.12.1612.peg | -
pyridoxine 5-phosphate oxidase (anaerboic | Nicotinamide adenine dinucleotide + Pyridoxine 5-phosphate -> proton + Nicotinamide adenine dinucleotide - reduced + Pyridoxal 5-phosphate | cytosol | 1.4.3.5 | 6666666.58896.peg.1577 | -
Erythronate 4-phosphate (4per) dehydrogenase | 4-Phospho-D-erythronate + Nicotinamide adenine dinucleotide <-> proton + Nicotinamide adenine dinucleotide - reduced + 2-Oxo-3-hydroxy-4-phosphobutanoate | cytosol | 1.1.1.290 | 226186.12.3429_3.peg | -
O-Phospho-4-hydroxy-L-threonine:2-oxoglutarate aminotransferase | L-glutamate + 2-Oxo-3-hydroxy-4-phosphobutanoate <-> 2-Oxoglutarate + O-Phospho-4-hydroxy-L-threonine | cytosol | 2.6.1.52 | 226186.12.1175.peg | -
4-Hydroxy-L-threonine synthase | Water + O-Phospho-4-hydroxy-L-threonine -> 4-Hydroxy-L-threonine + hydrogenphosphate | cytosol | 4.2.3.1 | 6666666.58896.peg.2568 | -
Pyridoxine 5-phosphate synthase | 1-deoxy-D-xylulose 5-phosphate + Nicotinamide adenine dinucleotide + O-Phospho-4-hydroxy-L-threonine -> Carbon dioxide + 2 Water + proton + Nicotinamide adenine dinucleotide - reduced + Pyridoxine 5-phosphate + hydrogenphosphate | cytosol | 2.6.99.2 | 6666666.58896.peg.3916 | -
NAD-dependent threonine 4-phosphate dehydrogenase | Nicotinamide adenine dinucleotide + O-Phospho-4-hydroxy-L-threonine <-> 2-Amino-3-oxo-4-phosphonooxybutyrate + proton + Nicotinamide adenine dinucleotide - reduced | cytosol | 1.1.1.262 | 226186.12.4451_6.peg | -
Pyridoxamine Kinase | ATP + Pyridoxamine -> ADP + proton + Pyridoxamine 5-phosphate | cytosol | 2.7.1.35 | 6666666.58896.peg.4751 | -
Pyridoxamine 5-Phosphate Oxidase | Water + O2 + Pyridoxamine 5-phosphate -> Hydrogen peroxide + Ammonium + Pyridoxal 5-phosphate | cytosol | 1.4.3.5 | 6666666.58896.peg.1679 | -
Pyridoxal Kinase | ATP + Pyridoxal -> ADP + proton + Pyridoxal 5-phosphate | cytosol | 2.7.1.35 | 226186.12.4539_11.peg | -
Pyridoxine Kinase | ATP + Pyridoxine -> ADP + proton + Pyridoxine 5-phosphate | cytosol | 2.7.1.35 | 6666666.58896.peg.4751 | -